Pathway: Peptidoglycan biosynthesis - Selenomonas timonae
KEGG pathway stim00550
Organism: Selenomonas timonae (Prokaryotes > Bacteria > other Bacillota > Selenomonas)
Projected from a reference pathway through KEGG orthologs, so not all of it need apply to this organism.
Only part of this genome's gene assignments is listed here.
Class: Metabolism > Glycan biosynthesis and metabolism

[Reactions]
UDP-N-acetyl-alpha-D-glucosamine => UDP-N-acetyl-3-(1-carboxyvinyl)-D-glucosamine. Phosphoenolpyruvate + UDP-N-acetyl-alpha-D-glucosamine <=> UDP-N-acetyl-3-(1-carboxyvinyl)-D-glucosamine + Orthophosphate (R00660, EC 2.5.1.7). Catalysed by UDP-N-acetylglucosamine 1-carboxyvinyltransferase: murA (H1B31_01300).
UDP-N-acetyl-3-(1-carboxyvinyl)-D-glucosamine => UDP-N-acetylmuramate. UDP-N-acetylmuramate + NAD+ <=> UDP-N-acetyl-3-(1-carboxyvinyl)-D-glucosamine + NADH + H+ (R03191, EC 1.3.1.98). Catalysed by UDP-N-acetylmuramate dehydrogenase: murB (H1B31_09270).
UDP-N-acetylmuramoyl-L-alanine => UDP-N-acetylmuramoyl-L-alanyl-D-glutamate. ATP + UDP-N-acetylmuramoyl-L-alanine + D-Glutamate <=> ADP + Orthophosphate + UDP-N-acetylmuramoyl-L-alanyl-D-glutamate (R02783, EC 6.3.2.9). Catalysed by UDP-N-acetylmuramoylalanine--D-glutamate ligase: murD (H1B31_00130).
UDP-N-acetylmuramoyl-L-alanyl-gamma-D-glutamyl-L-lysine + D-Alanyl-D-alanine => UDPMurNAc(oyl-L-Ala-D-gamma-Glu-L-Lys-D-Ala-D-Ala). ATP + UDP-N-acetylmuramoyl-L-alanyl-gamma-D-glutamyl-L-lysine + D-Alanyl-D-alanine <=> ADP + Orthophosphate + UDPMurNAc(oyl-L-Ala-D-gamma-Glu-L-Lys-D-Ala-D-Ala) (R04573, EC 6.3.2.10). Catalysed by UDP-N-acetylmuramoyl-tripeptide--D-alanyl-D-alanine ligase: H1B31_00140.
MurAc(oyl-L-Ala-D-gamma-Glu-L-Lys-D-Ala-D-Ala)-diphospho-undecaprenol => Undecaprenyl-diphospho-N-acetylmuramoyl-(N-acetylglucosamine)-L-alanyl-gamma-D-glutamyl-L-lysyl-D-alanyl-D-alanine. MurAc(oyl-L-Ala-D-gamma-Glu-L-Lys-D-Ala-D-Ala)-diphospho-undecaprenol + UDP-N-acetyl-alpha-D-glucosamine <=> Undecaprenyl-diphospho-N-acetylmuramoyl-(N-acetylglucosamine)-L-alanyl-gamma-D-glutamyl-L-lysyl-D-alanyl-D-alanine + UDP (R05662, EC 2.4.1.227). Catalysed by UDP-N-acetylglucosamine--N-acetylmuramyl-(pentapeptide) pyrophosphoryl-undecaprenol N-acetylglucosamine transferase: murG (H1B31_00125).
UDP-N-acetylmuramoyl-L-alanyl-gamma-D-glutamyl-meso-2,6-diaminopimelate + D-Alanyl-D-alanine => UDP-N-acetylmuramoyl-L-alanyl-D-glutamyl-6-carboxy-L-lysyl-D-alanyl-D-alanine. ATP + UDP-N-acetylmuramoyl-L-alanyl-gamma-D-glutamyl-meso-2,6-diaminopimelate + D-Alanyl-D-alanine <=> ADP + Orthophosphate + UDP-N-acetylmuramoyl-L-alanyl-D-glutamyl-6-carboxy-L-lysyl-D-alanyl-D-alanine (R04617, EC 6.3.2.10). Catalysed by UDP-N-acetylmuramoyl-tripeptide--D-alanyl-D-alanine ligase: H1B31_00140.
Undecaprenyl-diphospho-N-acetylmuramoyl-L-alanyl-D-glutamyl-meso-2,6-diaminopimeloyl-D-alanyl-D-alanine => Undecaprenyl-diphospho-N-acetylmuramoyl-(N-acetylglucosamine)-L-alanyl-D-glutamyl-meso-2,6-diaminopimeloyl-D-alanyl-D-alanine. Undecaprenyl-diphospho-N-acetylmuramoyl-L-alanyl-D-glutamyl-meso-2,6-diaminopimeloyl-D-alanyl-D-alanine + UDP-N-acetyl-alpha-D-glucosamine <=> Undecaprenyl-diphospho-N-acetylmuramoyl-(N-acetylglucosamine)-L-alanyl-D-glutamyl-meso-2,6-diaminopimeloyl-D-alanyl-D-alanine + UDP (R05032, EC 2.4.1.227). Catalysed by UDP-N-acetylglucosamine--N-acetylmuramyl-(pentapeptide) pyrophosphoryl-undecaprenol N-acetylglucosamine transferase: murG.
UDP-N-acetyl-3-(1-carboxyvinyl)-D-glucosamine => UDP-N-acetylmuramate. UDP-N-acetylmuramate + NADP+ <=> UDP-N-acetyl-3-(1-carboxyvinyl)-D-glucosamine + NADPH + H+ (R03192, EC 1.3.1.98). Catalysed by UDP-N-acetylmuramate dehydrogenase: murB.

[Other genes on the map]
H1B31_09335: penicillin-binding protein 1A [K05366; EC 2.4.99.28, 3.4.16.4]
mrdA (H1B31_07335): penicillin-binding protein 2 [K05515; EC 3.4.16.4]
rodA (H1B31_07355): peptidoglycan glycosyltransferase [K05837; EC 2.4.99.28]
